Dolichyl-diphosphooligosaccharide biosynthesis

Organism: Zea mays ver5
Source: Plant Reactome R-ZMY-1119573; GO: oligosaccharide biosynthetic process (GO:0009312)

Inferred computationally, by protein orthology, from the curated rice pathway; names of forms and residue numbers follow that pathway's proteins.

Part of: Carbohydrate metabolism

Steps, following the curated links (steps without a link are placed after those that make their inputs):

Step 1. (mannosyl)8-(N-acetylglucosaminyl)2-diphosphodolichol+dolichyl beta-D-mannosyl phosphate->(mannosyl)9-(N-acetylglucosaminyl)2-diphosphodolichol+dolichyl-phosphate
Reaction: (mannosyl)8-(N-acetylglucosaminyl)2-diphosphodolichol + dolichyl beta-D-mannosyl phosphate -> (mannosyl)9-(N-acetylglucosaminyl)2-diphosphodolichol + dolichyl-phosphate
Takes place in: cytosol
Enzyme or catalyst: Mannosyltransferase II
Where:
  Mannosyltransferase II = any of Zm00001eb096280, Homologues of Alg9-like mannosyltransferase protein (LOC_OS01G39810.1)
  Homologues of Alg9-like mannosyltransferase protein (LOC_OS01G39810.1) = any of Zm00001eb229730, Zm00001eb229670
Followed by: step 2

Step 2. (mannosyl)9-(N-acetylglucosaminyl)2-diphosphodolichol+dolichyl beta-D-glucosyl phosphate->glucosyl-(mannosyl)9-(N-acetylglucosaminyl)2-diphosphodolichol+dolichyl-phosphate
Reaction: (mannosyl)9-(N-acetylglucosaminyl)2-diphosphodolichol + DbGP -> glucosyl-(mannosyl)9-(N-acetylglucosaminyl)2-diphosphodolichol + dolichyl-phosphate
Takes place in: cytosol
Enzyme or catalyst: Zm00001eb254480
Where:
  DbGP = dolichyl beta-D-glucosyl phosphate
Followed by: step 3

Step 3. glucosyl-(mannosyl)9-(N-acetylglucosaminyl)2-diphosphodolichol+dolichyl beta-D-glucosyl phosphate->(glucosyl)2(mannosyl)9-(N-acetylglucosaminyl)2-diphosphodolichol+dolichyl-phosphate
Reaction: glucosyl-(mannosyl)9-(N-acetylglucosaminyl)2-diphosphodolichol + DbGP -> (glucosyl)2(mannosyl)9-(N-acetylglucosaminyl)2-diphosphodolichol + dolichyl-phosphate
Takes place in: cytosol
Enzyme or catalyst: Zm00001eb254480

Step 4. mannosyl-(N-acetylglucosaminyl)2-diphosphodolichol+GDP-D-mannose->(mannosyl)2-(N-acetylglucosaminyl)2-diphosphodolichol+GDP
Reaction: mannosyl-(N-acetylglucosaminyl)2-diphosphodolichol + GDP-Man -> (mannosyl)2-(N-acetylglucosaminyl)2-diphosphodolichol + GDP
Takes place in: cytosol
Enzyme or catalyst: Mannosyltransferase II, GDP-Man:Man(1)GlcNAc(2)-PP-Dol alpha-1,3-mannosyltransferase activity (EC 2.4.1.132)
Where:
  GDP-Man = GDP-alpha-D-mannose(2-)
Followed by: step 5

Step 5. (mannosyl)2-(N-acetylglucosaminyl)2-diphosphodolichol+GDP-D-mannose->(mannosyl)3-(N-acetylglucosaminyl)2-diphosphodolichol+GDP
Reaction: (mannosyl)2-(N-acetylglucosaminyl)2-diphosphodolichol + GDP-Man -> (mannosyl)3-(N-acetylglucosaminyl)2-diphosphodolichol + GDP
Takes place in: cytosol
Enzyme or catalyst: Mannosyltransferase II

Step 6. (mannosyl)6-(N-acetylglucosaminyl)2-diphosphodolichol+dolichyl beta-D-mannosyl phosphate->(mannosyl)7-(N-acetylglucosaminyl)2-diphosphodolichol+dolichyl-phosphate
Reaction: (mannosyl)6-(N-acetylglucosaminyl)2-diphosphodolichol + dolichyl beta-D-mannosyl phosphate -> (mannosyl)7-(N-acetylglucosaminyl)2-diphosphodolichol + dolichyl-phosphate
Takes place in: cytosol
Enzyme or catalyst: Mannosyltransferase II

Step 7. UDP-N-acetylglucosamine--dolichyl-phosphate N-acetylglucosaminephosphotransferase
Reaction: dolichyl-phosphate + UDP-GlcNAc -> N-acetylglucosaminyl-diphosphodolichol + UMP
Takes place in: cytosol
Enzyme or catalyst: Homologues of UDP-N-acetylglucosamine--dolichyl-phosphate N-acetylglucosaminephosphotransferase (LOC_OS07G46640.1), UDP-N-acetylglucosamine-dolichyl-phosphate N-acetylglucosaminephosphotransferase activity (EC 2.7.8.15)
Where:
  UDP-GlcNAc = UDP-N-acetyl-alpha-D-glucosamine(2-)
  UMP = uridine 5'-monophosphate(2-)
  Homologues of UDP-N-acetylglucosamine--dolichyl-phosphate N-acetylglucosaminephosphotransferase (LOC_OS07G46640.1) = any of Zm00001eb329870, Zm00001eb110840

Genes (6): Zm00001eb096280, Zm00001eb110840, Zm00001eb229670, Zm00001eb229730, Zm00001eb254480, Zm00001eb329870